# Multi-process regulation > Rop-GTPase regulatory system > RopGEF guanine nucleotide exchange factor activities

Organism: Marchantia polymorpha
Source: MapMan bin assignment (PLAZA 5.0)

Multi-process regulation > Rop-GTPase regulatory system > RopGEF guanine nucleotide exchange factor activities > exchange factor (PRONE) (1):
Mapoly0171s0028

Multi-process regulation > Rop-GTPase regulatory system > RopGEF guanine nucleotide exchange factor activities > exchange factor (DHR2) (1):
- Mapoly0021s0072

Multi-process regulation > Rop-GTPase regulatory system > RopGEF guanine nucleotide exchange factor activities > exchange factor (SWAP70) (1):
Mapoly0039s0099

Identifier: 27.4.3
Parent bin: Multi-process regulation > Rop-GTPase regulatory system
Child terms with annotated genes: Multi-process regulation > Rop-GTPase regulatory system > RopGEF guanine nucleotide exchange factor activities > exchange factor (PRONE) (1); Multi-process regulation > Rop-GTPase regulatory system > RopGEF guanine nucleotide exchange factor activities > exchange factor (DHR2) (1); Multi-process regulation > Rop-GTPase regulatory system > RopGEF guanine nucleotide exchange factor activities > exchange factor (SWAP70) (1)
